Organism: Quercus lobata
Source: MapMan bin assignment (PLAZA 5.0)

Genes assigned to this bin (1):
- QL05p015844

MapMan bin: RNA processing > mRNA silencing > miRNA pathway > HYL1-interacting scaffold factor (CARP9)
Identifier: 16.9.2.4
Parent bin: RNA processing > mRNA silencing > miRNA pathway
